Organism: Oceanobacillus oncorhynchi. Proteins placed by automatic annotation (unreviewed entries).

Sub-pathway: propanoate from L-threonine
Step 1 of 4: threonine ammonia-lyase (EC 4.3.1.19). Genes: tdcB_2 (BN997_00925, A0A0A1MDD1)
  L-threonine = 2-oxobutanoate + NH4(+) [RHEA:22108]

Pathway: L-threonine degradation via propanoate pathway (amino-acid degradation) in Oceanobacillus oncorhynchi.
